Pathway: Betalain biosynthesis - Brakhagea aquatica SH501
KEGG pathway baqt00965
Organism: Brakhagea aquatica SH501
The steps and any description are KEGG's general ones. This genome's genes are matched to them by orthology.
Only part of this genome's gene assignments is listed here.
Class: Metabolism > Biosynthesis of other secondary metabolites

[Reactions]
- 3,4-Dihydroxy-L-phenylalanine => 4,5-seco-Dopa. 3,4-Dihydroxy-L-phenylalanine + Oxygen <=> 4,5-seco-Dopa (R08836, EC 1.13.11.-). Catalysed by 4,5-DOPA dioxygenase extradiol: ygiD (SH501x_001382).
